Tetrahydrobiopterin metabolism in Helicobacter rodentium ATCC 700285
Subsystem of AGORA2 Helicobacter rodentium ATCC 700285, a genome-scale metabolic model of Helicobacter rodentium ATCC 700285, version 2.01. It holds 3 reactions and 3 genes.
Reactions are grouped by the subsystem they have in other AGORA2 strains.

1. 6, 7-Dihydropteridine Reductase, EC 1.5.1.34
   6,7-dihydrobiopterin + H+ + NADH → NAD+ + 5,6,7,8-tetrahydrobiopterin  (cytoplasm)
   Genes: BS85_RS0100800 or BS85_RS0100390

2. GTP Cyclohydrolase I, EC 3.5.4.16
   GTP + H2O → 7,8-dihydroneopterin 3-triphosphate(4-) + Formate + H+  (cytoplasm)
   Genes: folE

3. NADPH:6, 7-Dihydropteridine Oxidoreductase Ec:1.5.1.34
   6,7-dihydrobiopterin + H+ + NADPH → NADP+ + 5,6,7,8-tetrahydrobiopterin  (cytoplasm)
   Genes: BS85_RS0100390 or BS85_RS0100800